D-Amino acid metabolism - Geobacillus zalihae
KEGG pathway gza00470
Organism: Geobacillus zalihae (Prokaryotes > Bacteria > Bacilli > Geobacillus)
Genes are placed on KEGG's reference pathway by orthology. The organism may not use every step.
Class: Metabolism > Metabolism of other amino acids

Reactions:
- D-Ornithine <=> 5-Amino-2-oxopentanoic acid. D-Ornithine + 2-Oxo acid <=> 5-Amino-2-oxopentanoic acid + D-Amino acid (R02459, EC 2.6.1.21). Catalysed by D-alanine transaminase: dat (IC807_16910).
- D-Arginine <=> 5-Guanidino-2-oxopentanoate. D-Arginine + 2-Oxo acid <=> 5-Guanidino-2-oxopentanoate + D-Amino acid (R02924, EC 2.6.1.21). Catalysed by D-alanine transaminase: dat.
- L-Alanine <=> D-Alanine (R00401, EC 5.1.1.1). Catalysed by alanine racemase: IC807_14725.
- D-Alanine <=> Pyruvate. D-Alanine + 2-Oxoglutarate <=> Pyruvate + D-Glutamate (R01148, EC 2.6.1.21). Catalysed by D-alanine transaminase: dat.
- D-Alanine => D-Alanyl-D-alanine. ATP + 2 D-Alanine <=> ADP + Orthophosphate + D-Alanyl-D-alanine (R01150, EC 6.3.2.4). Catalysed by D-alanine-D-alanine ligase: IC807_14690.
- D-Alanine <=> Pyruvate. D-Amino acid + Pyruvate <=> 2-Oxo acid + D-Alanine (R01344, EC 2.6.1.21). Catalysed by D-alanine transaminase: dat.
- D-Glutamine => D-Glutamate. D-Glutamine + H2O <=> D-Glutamate + Ammonia (R01579, EC 3.5.1.2). Catalysed by glutaminase: glsA (IC807_06725); phosphoribosylformylglycinamidine synthase subunit PurQ / glutaminase: purQ (IC807_14980).
- D-Glutamate => UDP-N-acetylmuramoyl-L-alanyl-D-glutamate. ATP + UDP-N-acetylmuramoyl-L-alanine + D-Glutamate <=> ADP + Orthophosphate + UDP-N-acetylmuramoyl-L-alanyl-D-glutamate (R02783, EC 6.3.2.9). Catalysed by UDP-N-acetylmuramoylalanine--D-glutamate ligase: IC807_01255.
- L-Glutamate <=> D-Glutamate (R00260, EC 5.1.1.3). Catalysed by glutamate racemase: racE (IC807_09475).
- D-Serine <=> Pyruvate. D-Serine <=> Pyruvate + Ammonia (R00221, EC 4.3.1.18). Catalysed by D-serine dehydratase: IC807_05795.
- D-Phenylalanine <=> Phenylpyruvate. D-Phenylalanine + 2-Oxoglutarate <=> Phenylpyruvate + D-Glutamate (R01582, EC 2.6.1.21). Catalysed by D-alanine transaminase: dat.
- LL-2,6-Diaminoheptanedioate <=> meso-2,6-Diaminoheptanedioate (R02735, EC 5.1.1.7). Catalysed by diaminopimelate epimerase: IC807_10930.
- meso-2,6-Diaminoheptanedioate => L-Lysine. meso-2,6-Diaminoheptanedioate <=> L-Lysine + CO2 (R00451, EC 4.1.1.20). Catalysed by diaminopimelate decarboxylase: lysA (IC807_07610).
- D-Lysine => 6-Amino-2-oxohexanoate. D-Lysine + 2-Oxo acid <=> 6-Amino-2-oxohexanoate + D-Amino acid (R02851, EC 2.6.1.21). Catalysed by D-alanine transaminase: dat.
